# Vibrio cholerae A1552

Carbohydrate-active enzymes of this genome, by CAZy family (locus or protein name [GenBank protein]).
Taxonomy ID: 666
Lineage: cellular organisms; Bacteria; Pseudomonadati; Pseudomonadota; Gammaproteobacteria; Vibrionales; Vibrionaceae; Vibrio
Glycoside Hydrolases (GH) in 35 proteins; GlycosylTransferases (GT) in 23 proteins; Polysaccharide Lyases (PL) in 1 proteins; Carbohydrate Esterases (CE) in 5 proteins; Auxiliary Activitys (AA) in 2 proteins; Carbohydrate-Binding Modules (CBM) in 19 proteins

GH1 (1): J9265_06590 [QTV03344.1]
GH2 (1): J9265_10300 [QTV01548.1]
GH3 (1): J9265_02255 (NagZ) [QTV02539.1]
GH4 (1): J9265_05040 [QTV03058.1]
GH9 (1): J9265_01885 [QTV02470.1]
GH13 (3): J9265_14875 [QTV04172.1]; J9265_17745 [QTV03743.1]; J9265_03280 (TreC) [QTV02731.1]
GH18+CBM5 (2): J9265_04040 [QTV03429.1]; J9265_13890 [QTV03989.1]
GH19+CBM5 (1): J9265_02620 [QTV02606.1]
GH20 (2): J9265_09770 [QTV01448.1]; J9265_01875 [QTV02468.1]
GH23 (3): J9265_02290 (SltY) [QTV02546.1]; J9265_01070 (MltC) [QTV02324.1]; J9265_03080 (MltF) [QTV02693.1]
GH23+CBM50+CBM50+CBM50 (1): J9265_09860 [QTV01465.1]
GH32 (1): J9265_16835 [QTV03574.1]
GH36 (2): J9265_07230 (fragment) [QTV00984.1]; J9265_07235 (fragment) [QTV03464.1]
GH73 (1): J9265_09645 (FlgJ) [QTV01423.1]
GH77 (1): J9265_13830 (MalQ) [QTV03978.1]
GH94 (1): J9265_01870 [QTV02467.1]
GH102 (1): J9265_10210 (MltA) [QTV01531.1]
GH103 (1): J9265_08460 [QTV01216.1]
GH186 (1): J9265_05060 [QTV03062.1]
GHnc (4): J9265_14890 [QTV04175.1]; J9265_05705 [QTV03183.1]; J9265_08760 (MltG) [QTV01271.1]; J9265_03465 (RlpA) [QTV02764.1]
GT1 (1): J9265_11020 [QTV01680.1]
GT2 (2): J9265_13225 [QTV02073.1]; J9265_05055 (MdoH) [QTV03061.1]
GT4 (3): J9265_03335 (VpsD) [QTV02738.1]; J9265_13070 [QTV02045.1]; J9265_03360 (VpsI) [QTV02743.1]
GT4+CE4 (1): J9265_13155 [QTV02059.1]
GT5 (1): J9265_07410 (GlgA) [QTV01018.1]
GT9 (3): J9265_13230 [QTV02074.1]; J9265_13170 (WaaF) [QTV02062.1]; J9265_13220 [QTV02072.1]
GT19 (1): J9265_09905 (LpxB) [QTV01474.1]
GT26 (1): J9265_03370 (VpsK) [QTV02745.1]
GT28 (1): J9265_10610 (MurG) [QTV01603.1]
GT30 (1): J9265_13185 (WaaA) [QTV02065.1]
GT32 (1): J9265_13180 [QTV02064.1]
GT35 (1): J9265_13825 [QTV03977.1]
GT51 (2): J9265_11755 [QTV01812.1]; J9265_01820 (MrcB) [QTV02458.1]
GT119 (2): J9265_10615 (FtsW) [QTV01604.1]; J9265_03470 (MrdB) [QTV02765.1]
GT121 (1): J9265_13165 [QTV02061.1]
GTnc (1): J9265_13175 (fragment) [QTV02063.1]
PLnc (1): J9265_03380 [QTV02747.1]
CE4+CBM12+CBM12 (1): J9265_05020 (CoD) [QTV03054.1]
CE9 (2): J9265_07655 (NagA) [QTV01064.1]; J9265_03675 (NagA) [QTV02806.1]
CE11 (1): J9265_10585 (LpxC) [QTV01598.1]
AA10+CBM5 (1): J9265_14385 [QTV04078.1]
AA10+CBM73 (1): J9265_17540 (GbpA) [QTV03706.1]
CBM5+CBM73+GH18 (1): J9265_08445 [QTV01213.1]
CBM5+GH18 (1): J9265_17030 [QTV03611.1]
CBM40+GH33+CBMnc+GH33 (1): J9265_07660 [QTV01065.1]
CBM48+GH13 (2): J9265_13835 (GlgB) [QTV03979.1]; J9265_18525 (GlgX) [QTV03891.1]
CBM50 (4): J9265_14020 [QTV04013.1]; J9265_00170 [QTV02194.1]; J9265_14110 [QTV04031.1]; J9265_01480 (NlpD) [QTV02400.1]
CBM50+CBM50+CBM50 (1): J9265_00465 [QTV02232.1]